Organism: Shewanella psychrophila. Proteins placed by automatic annotation (unreviewed entries).

Sub-pathway: protoheme from protoporphyrin-IX
Step 1 of 1: protoporphyrin ferrochelatase (EC 4.98.1.1); coproporphyrin ferrochelatase (EC 4.99.1.9). Genes: hemH (Sps_01665, A0A1S6HMT4)
  heme b + 2 H(+) = protoporphyrin IX + Fe(2+) [RHEA:22584]
  Fe-coproporphyrin III + 2 H(+) = coproporphyrin III + Fe(2+) [RHEA:49572]

Not placed at a step:
Other members. Genes: Sps_03092 (A0A1S6HRU6)

Pathway: protoheme biosynthesis (porphyrin-containing compound metabolism) in Shewanella psychrophila.
